Organism: Paraprevotella xylaniphila YIT 11841. Proteins placed by automatic annotation (unreviewed entries).

Sub-pathway: FAD from FMN
Step 1 of 1: FAD synthase (EC 2.7.7.2); riboflavin kinase (EC 2.7.1.26). Genes: HMPREF9442_01801 (F3QUD0)
  FMN + ATP + H(+) = FAD + diphosphate [RHEA:17237]
  riboflavin + ATP = FMN + ADP + H(+) [RHEA:14357]

Pathway: FAD biosynthesis (cofactor biosynthesis) in Paraprevotella xylaniphila YIT 11841.
